# Nonribosomal peptide structures - Pseudorhizobium flavum
KEGG pathway rfv01054
Organism: Pseudorhizobium flavum (Prokaryotes > Bacteria > Alphaproteobacteria > Pseudorhizobium)
Genes are placed on KEGG's reference pathway by orthology. The organism may not use every step.
Only part of this genome's gene assignments is listed here.
Class: Metabolism > Metabolism of terpenoids and polyketides

## Genes
* RFYW14_02164: aspartate\/glutamate racemase family protein [K01779; EC 5.1.1.13]
